Tyrosine, Tryptophan, and Phenylalanine Metabolism in Pedobacter glucosidilyticus DSM 23534
Subsystem of EMBL GEMs Pedobacter glucosidilyticus DSM 23534, a genome-scale metabolic model of Pedobacter glucosidilyticus DSM 23534. It holds 19 reactions and 18 genes.
The model file names no subsystems; reactions are grouped by the subsystem or pathway that their identifiers have in BiGG, VMH, KEGG or MetaCyc, so a group may be only a fragment of its pathway.

- D-Erythrose 4-phosphate + H2O + Phosphoenolpyruvate => 2-Dehydro-3-deoxy-D-arabino-heptonate 7-phosphate + Phosphate in the cytosol. 3-deoxy-D-arabino-heptulosonate 7-phosphate synthetase (EC 2.5.1.54), encoded by WP_026903990.1.
- 2-Dehydro-3-deoxy-D-arabino-heptonate 7-phosphate => 3-Dehydroquinate + Phosphate in the cytosol. 3-dehydroquinate synthase (EC 4.2.3.4), encoded by WP_026903268.1 or WP_026904488.1.
- 3-Dehydroquinate => 3-Dehydroshikimate + H2O in the cytosol. 3-dehydroquinate dehydratase, irreversible (EC 4.2.1.10), encoded by WP_026904820.1.
- 3-Dehydroshikimate + H+ + NADPH <=> NADP+ + Shikimate in the cytosol. Shikimate dehydrogenase (EC 1.1.1.282), encoded by WP_026902786.1.
- ATP + Shikimate => ADP + H+ + Shikimate 5-phosphate in the cytosol. Shikimate kinase (EC 2.7.1.71), encoded by WP_026903268.1.
- Phosphoenolpyruvate + Shikimate 5-phosphate <=> 5-O-(1-Carboxyvinyl)-3-phosphoshikimate + Phosphate in the cytosol. 3-phosphoshikimate 1-carboxyvinyltransferase (EC 2.5.1.19), encoded by WP_026903989.1.
- 5-O-(1-Carboxyvinyl)-3-phosphoshikimate => Chorismate + Phosphate in the cytosol. Chorismate synthase (EC 4.2.3.5), encoded by WP_026903988.1.
- Chorismate + L-Glutamine => Anthranilate + L-Glutamate + H+ + Pyruvate in the cytosol. Anthranilate synthase (EC 4.1.3.27), encoded by WP_026902850.1 or WP_026904728.1 or (WP_026902849.1 and WP_026902850.1).
- Anthranilate + 5-Phospho-alpha-D-ribose 1-diphosphate => Diphosphate + N-(5-Phospho-D-ribosyl)anthranilate in the cytosol. Anthranilate phosphoribosyltransferase (EC 2.4.2.18), encoded by WP_026902850.1 or WP_026904728.1.
- N-(5-Phospho-D-ribosyl)anthranilate => 1-(2-Carboxyphenylamino)-1-deoxy-D-ribulose 5-phosphate in the cytosol. Phosphoribosylanthranilate isomerase (irreversible) (EC 5.3.1.24), encoded by WP_026904727.1.
- 1-(2-Carboxyphenylamino)-1-deoxy-D-ribulose 5-phosphate + H+ => C'-(3-Indolyl)-glycerol 3-phosphate + CO2 + H2O in the cytosol. Indole-3-glycerol-phosphate synthase (EC 4.1.1.48), encoded by WP_026902848.1.
- C'-(3-Indolyl)-glycerol 3-phosphate + L-Serine => Glyceraldehyde 3-phosphate + H2O + L-Tryptophan in the cytosol. Tryptophan synthase (indoleglycerol phosphate) (EC 4.2.1.20), encoded by WP_026904725.1 or (WP_026904725.1 and WP_026904726.1).
- C'-(3-Indolyl)-glycerol 3-phosphate => Glyceraldehyde 3-phosphate + Indole in the cytosol. Tryptophan synthase (indoleglycerol phosphate) (EC 4.2.1.20), encoded by WP_026904725.1.
- Indole + L-Serine => H2O + L-Tryptophan in the cytosol. Tryptophan synthase (indole) (EC 4.2.1.20), encoded by WP_026904726.1.
- 2-Oxoglutarate + L-Phenylalanine <=> L-Glutamate + Phenylpyruvate in the cytosol. Phenylalanine transaminase (EC 2.6.1.9), encoded by WP_026902448.1 or WP_026903840.1 or WP_036692207.1.
- 2-Oxoglutarate + L-Tyrosine <=> 3-(4-Hydroxyphenyl)pyruvate + L-Glutamate in the cytosol. Tyrosine transaminase (EC 2.6.1.1, 2.6.1.5, 2.6.1.57), encoded by WP_026902448.1 or WP_036692207.1.
- Chorismate => Prephenate in the cytosol. Chorismate mutase (EC 5.4.99.5), encoded by WP_026903990.1 or WP_026903991.1.
- NAD+ + Prephenate => 3-(4-Hydroxyphenyl)pyruvate + CO2 + NADH in the cytosol. Prephenate dehydrogenase (EC 1.3.1.12), no gene assigned.
- H+ + Prephenate => CO2 + H2O + Phenylpyruvate in the cytosol. Prephenate dehydratase (EC 4.2.1.91), encoded by WP_026903991.1.